# Chloroalkane and chloroalkene degradation - Staphylococcus xylosus SMQ-121
KEGG pathway sxl00625
Organism: Staphylococcus xylosus SMQ-121 (Prokaryotes > Bacteria > Bacilli > Staphylococcus)
The steps and any description are KEGG's general ones. This genome's genes are matched to them by orthology.
Class: Metabolism > Xenobiotics biodegradation and metabolism

Reactions:
- Chloroacetaldehyde => Chloroacetic acid. Chloroacetaldehyde + NAD+ + H2O <=> Chloroacetic acid + NADH + H+ (R05286, EC 1.2.1.3). Catalysed by aldehyde dehydrogenase (NAD+): SXYLSMQ121_0796, SXYLSMQ121_2440.
- Chloroacetic acid => Glycolate. Chloroacetic acid + H2O <=> Glycolate + Hydrochloric acid (R05287, EC 3.8.1.2). Catalysed by 2-haloacid dehalogenase: SXYLSMQ121_0391.
- trans-3-Chloroallyl aldehyde => trans-3-Chloroacrylic acid. trans-3-Chloroallyl aldehyde + H2O <=> trans-3-Chloroacrylic acid + 2 H+ (R05237, EC 1.2.1.3). Catalysed by aldehyde dehydrogenase (NAD+): SXYLSMQ121_0796, SXYLSMQ121_2440.
- cis-3-Chloroallyl aldehyde => cis-3-Chloroacrylic acid. cis-3-Chloroallyl aldehyde + H2O <=> cis-3-Chloroacrylic acid + 2 H+ (R05238, EC 1.2.1.3). Catalysed by aldehyde dehydrogenase (NAD+): SXYLSMQ121_0796, SXYLSMQ121_2440.
